Organism: Pomacea canaliculata. Proteins placed by automatic annotation (unreviewed entries).

Sub-pathway: acetoacetyl-CoA from succinyl-CoA
Step 1 of 1: 3-oxoacid CoA-transferase (EC 2.8.3.5). Genes: C0Q70_16906 (A0A2T7NR58)
  a 3-oxo acid + succinyl-CoA = a 3-oxoacyl-CoA + succinate [RHEA:24564]

Not placed at a step:
Other members. Genes: C0Q70_16904 (A0A2T7NR33)

Pathway: succinyl-CoA degradation (ketone metabolism) in Pomacea canaliculata.
